guanosine nucleotides degradation II

Organism: Sorghum bicolor
Source: SorghumBicolorCyc table of 20230103 (computationally predicted pathway/genome database)

Identifier: PWY-6606
Pathway class: Guanosine Nucleotide Degradation
Part of: superpathway of guanosine nucleotides degradation (plants)
Evidence in the reference record: computational

Summary (from the reference record of this pathway):
General Background The distinction between nucleoside degradation and salvage is not always straight forward. A general rule is that degradation pathways start with the nucleotide forms and convert them to simpler forms, eventually leading to complete mineralization, while salvage pathways start with either the nucleoside or the free base form, and convert those to the nucleotide forms. Nucleotide recycling is achieved by a combination of both types - a nucleotide is partially degraded via a degradation pathway, but the products are shuttled into a salvage pathway rather then towrds complete mineralization. About This Pathway In most plants, purine nucleotides are completely degraded to CO2 and ammonia via the ureides S-allantoin and allantoate. This degradation proceeds via the intermediates xanthine and urate. The initial step of GMP degradation in this pathway is the conversion of GMP to guanosine, which can be degraded to xanthine via guanine. The enzyme that converts guanosine to guanine, guanosine deaminase, has been reported in fungi [PMID 7551735] and green plants. A different route from guanosine to xanthine is described in guanosine nucleotides degradation I. xanthine is converted to urate by xanthine dehydrogenase [PMID 14726515], and the latter is converted to S-allantoin as described in urate degradation to allantoin. This plant/fungal pathway is very similar to that found in mammals. However, mammals do not have the enzyme guanosine deaminase (EC 3.5.4.15) and instead use purine nucleoside phosphorylase (EC 2.4.2.1) [PMID 14725335] (see pathway guanosine nucleotides degradation III).

Reactions in order:
1. GMP + H2O => guanosine + phosphate (EC 3.1.3.5; RXN-7609)
   enzyme: 5'-nucleotidase, encoded by Sobic.002G072300, Sobic.002G206800, Sobic.001G153300, Sobic.001G073500, Sobic.001G125000, Sobic.003G274200, Sobic.003G113200, Sobic.003G061200
2. guanosine + H2O => D-ribofuranose + guanine (EC 3.2.2.1; RXN0-366)
   enzyme: purine nucleosidase, encoded by Sobic.002G134400
3. H+ + H2O + guanine => xanthine + ammonium (EC 3.5.4.3; GUANINE-DEAMINASE-RXN)
   enzyme: guanine deaminase, encoded by Sobic.001G026900, Sobic.002G090200, Sobic.002G090300
4. xanthine + NAD+ + H2O <=> urate + NADH + H+ (EC 1.17.1.4; RXN0-901)
   enzyme: xanthine:NAD+ oxidoreductase, encoded by Sobic.001G325200

Genes (13): Sobic.002G072300, Sobic.002G206800, Sobic.001G153300, Sobic.001G073500, Sobic.001G125000, Sobic.003G274200, Sobic.003G113200, Sobic.003G061200, Sobic.002G134400, Sobic.001G026900, Sobic.002G090200, Sobic.002G090300, Sobic.001G325200
